IMP biosynthesis via salvage pathway in Blastopirellula marina

Class: Purine metabolism. Proteins placed by automatic annotation (unreviewed entries).

Sub-pathway: IMP from hypoxanthine
Step 1 of 1: hypoxanthine phosphoribosyltransferase (EC 2.4.2.8). Genes: hpt (C5Y98_18990, A0A2S8FH48), hpt (C5Y83_16675, A0A2S8FIA3), hpt (C5Y93_29975, A0A2S8GA90), hpt (C5Y93_08800, A0A2S8GQ54)
  IMP + diphosphate = hypoxanthine + 5-phospho-alpha-D-ribose 1-diphosphate [RHEA:17973]
  GMP + diphosphate = guanine + 5-phospho-alpha-D-ribose 1-diphosphate [RHEA:25424]
Step 1 of 1: hypoxanthine phosphoribosyltransferase (EC 2.4.2.8). Genes: hpt (C5Y96_08565, A0A2S8FUL9)
  GMP + diphosphate = guanine + 5-phospho-alpha-D-ribose 1-diphosphate [RHEA:25424]
  IMP + diphosphate = hypoxanthine + 5-phospho-alpha-D-ribose 1-diphosphate [RHEA:17973]

Not placed at a step:
Other members. Genes: hpt (C5Y98_14060, A0A2S8FTH3)
